Pathway: Folate transport and metabolism - Pseudomonas yamanorum
KEGG pathway pym04981
Organism: Pseudomonas yamanorum (Prokaryotes > Bacteria > other Gammaproteobacteria > Pseudomonas)
Projected from a reference pathway through KEGG orthologs, so not all of it need apply to this organism.
Class: Organismal Systems > Digestive system

## Genes
AK972_0044: 5-formyltetrahydrofolate cyclo-ligase [K01934; EC 6.3.3.2]
AK972_0127: Dihydrofolate reductase [K00287; EC 1.5.1.3]
AK972_0277: Serine hydroxymethyltransferase [K00600; EC 2.1.2.1]
AK972_0594: Serine hydroxymethyltransferase [K00600; EC 2.1.2.1]
AK972_0116: Thymidylate synthase [K00560; EC 2.1.1.45]
AK972_2432: 5-methyltetrahydrofolate--homocysteine methyltransferase [K00548; EC 2.1.1.13]
